superpathway of ammonia assimilation (plants)

Organism: Solanum tuberosum
Source: PotatoCyc table of 20230103 (computationally predicted pathway/genome database)

Reaction steps:
[ammonia assimilation cycle II]
1. ammonium + L-glutamate + ATP => H+ + L-glutamine + ADP + phosphate (EC 6.3.1.2; GLUTAMINESYN-RXN)
   enzyme: glutamine synthetase, encoded by Soltu.DM.01G016270, Soltu.DM.01G016430, Soltu.DM.01G023770, Soltu.DM.04G008860, Soltu.DM.05G020950, Soltu.DM.06G006120, Soltu.DM.09G021790, Soltu.DM.09G021950, Soltu.DM.10G024540, Soltu.DM.10G024550, Soltu.DM.10G024850, Soltu.DM.11G001770, Soltu.DM.12G011630
2. 2-oxoglutarate + L-glutamine + 2 reduced ferredoxin [iron-sulfur] cluster + 2 H+ => 2 L-glutamate + 2 oxidized ferredoxin [iron-sulfur] cluster (EC 1.4.7.1; GLUTAMATE-SYNTHASE-FERREDOXIN-RXN)
   enzyme: glutamate synthase (ferredoxin), encoded by Soltu.DM.03G009790
[L-glutamate biosynthesis IV]
3. L-glutamine + 2-oxoglutarate + NADH + H+ => 2 L-glutamate + NAD+ (EC 1.4.1.14; GLUTAMATE-SYNTHASE-NADH-RXN)
   enzyme: glutamate synthase, encoded by Soltu.DM.03G022630

Genes (15): Soltu.DM.01G016270, Soltu.DM.01G016430, Soltu.DM.01G023770, Soltu.DM.04G008860, Soltu.DM.05G020950, Soltu.DM.06G006120, Soltu.DM.09G021790, Soltu.DM.09G021950, Soltu.DM.10G024540, Soltu.DM.10G024550, Soltu.DM.10G024850, Soltu.DM.11G001770, Soltu.DM.12G011630, Soltu.DM.03G009790, Soltu.DM.03G022630

Identifier: PWY-3282
Synonyms: GS/GOGAT pathway
Pathway class: Ammonia Assimilation
Sub-pathways: ammonia assimilation cycle II; ammonia assimilation cycle I
Evidence in the reference record: curator inference

Summary (from the reference record of this pathway):
The primary nitrogen assimilation routes in photosynthetic eukaryotes and prokaryotes are nitrogen fixation, nitrate assimilation, and ammonia assimilation. Ammonia is liberated by photorespiration, protein and amino acid metabolism, and the breakdown of nitrogen transport compounds. The rate of ammonia generation during photorespiration is about 10 times the rate of nitrate assimilation. The ammonia released from photorespiration is immediately re-assimilated via the ammonia assimilation cycle. The net result of this cycle is the conversion of one molecule of ammonia to one molecule of glutamate at the expense of one ATP molecule. The pathway includes two steps catalyzed by glutamine synthetase (GS) and glutamate synthase (also known as glutamine oxoglutarate aminotansferase or GOGAT), and thus is often referred to as the GS/GOGAT pathway. Two types of GOGAT are known in photosynthetic organisms - NADH-dependent, and ferredoxin-dependent. NADH-GOGAT is found in the nucleus of vascular plants, fungi, and diatoms. The ferredoxin-dependent enzyme is only found in Cyanobacteria and photosynthetic eukaryotes. Plants possess both enzymes. An NADPH-dependent version of GOGAT is found in non-photosynthetic bacteria and archaea (see ammonia assimilation cycle III).
